Organism: Chryseobacterium pennipullorum. Proteins placed by automatic annotation (unreviewed entries).

Sub-pathway: UDP-alpha-D-glucuronate from UDP-alpha-D-glucose
Step 1 of 1: UDP-glucose 6-dehydrogenase (EC 1.1.1.22). Genes: DRF67_05400 (A0A3D9B611)
  UDP-alpha-D-glucose + 2 NAD(+) + H2O = UDP-alpha-D-glucuronate + 2 NADH + 3 H(+) [RHEA:23596]

Pathway: UDP-alpha-D-glucuronate biosynthesis (nucleotide-sugar biosynthesis) in Chryseobacterium pennipullorum.
